Pyruvate fermentation to lactate in Poecilia latipinna

Class: Fermentation. Proteins placed by automatic annotation (unreviewed entries).

Sub-pathway: (S)-lactate from pyruvate
Step 1 of 1: L-lactate dehydrogenase (EC 1.1.1.27). Genes: ENSPLAG00000012847.1 (A0A3B3TNC1), ENSPLAG00000021395.1 (A0A3B3UQN6), ENSPLAG00000015155.1 (A0A3B3VPK3)
  (S)-lactate + NAD(+) = pyruvate + NADH + H(+) [RHEA:23444]
